Steroid biosynthesis in Epilithonimonas vandammei
Subsystem of 2487071.3 (emmamglass/ProbioticsAndWomensHealth), a genome-scale metabolic model of Epilithonimonas vandammei. It holds 4 reactions and 2 genes.
The model file names no subsystems; reactions are grouped by the subsystem or pathway that their identifiers have in BiGG, VMH, KEGG or MetaCyc, so a group may be only a fragment of its pathway.
Gene identifiers with a prefix, such as hhy:Halhy_6584, appear to be sequence matches in KEGG and can belong to other species.

1. 5alpha-cholest-7-en-3beta-ol, NAD(P)H:oxygen 5-oxidoreductase (rxn15679_c), EC 1.14.21.6
   Episterol + NADP <-> 5-Dehydroepisterol + NADPH + H+  (cytosol)
   Genes: hhy:Halhy_6584 or mrm:A7982_09250

2. R07491 (rxn33738_c), EC 1.14.21.6, 1.3.3.-
   Episterol <-> 2 H+ + 5-Dehydroepisterol  (cytosol)
   Genes: hhy:Halhy_6584 or mrm:A7982_09250

3. rxn07317 (rxn07317_c), EC 1.14.21.6
   delta7-Avenasterol <-> 5-Dehydroavenasterol + 2 H+  (cytosol)
   Genes: hhy:Halhy_6584 or mrm:A7982_09250

4. Delta7-Sterol-C5(6)-Desaturase (rxn35629_c), EC 1.14.21.6
   Lathosterol + NADPH + O2 + H+ -> Provitamin D3 + 2 H2O + NADP  (cytosol)
   Genes: hhy:Halhy_6584 or mrm:A7982_09250

Genes: hhy:Halhy_6584, mrm:A7982_09250